Clusters of the STRING functional association network
Organism: Puccinia graminis f. sp. tritici CRL 75-36-700-3

Beta-Casp domain, and mRNA cleavage: PGTG_00328, PGTG_01491, PGTG_01086, PGTG_07785, PGTG_22369
Processing of Intronless Pre-mRNAs: PGTG_01970, PGTG_02375, PGTG_03324, PGTG_05974, PGTG_05353, PGTG_06257, PGTG_10627, PGTG_15422, PGTG_16013, CLP1
Pcf11, CID domain, and Fip1 motif: PGTG_03324, PGTG_05974, PGTG_06257, PGTG_10627, PGTG_15422
Positive regulation of protein import into nucleus, and RNA import into nucleus: PGTG_00346, PGTG_07555, PGTG_09121, PGTG_10770, PGTG_15304, PGTG_15313
GTP hydrolysis and joining of the 60S ribosomal subunit: PGTG_00057, PGTG_00074, PGTG_01572, PGTG_01920, PGTG_00819, PGTG_00820, PGTG_01055, PGTG_02546, PGTG_02833, PGTG_02196, PGTG_02261, PGTG_03322, PGTG_03398, PGTG_03874, PGTG_03952, PGTG_04124, PGTG_04125, PGTG_04480, PGTG_05210, PGTG_06188, PGTG_07098, PGTG_07099, PGTG_07129, PGTG_07969, PGTG_07974, PGTG_08189, PGTG_07551, PGTG_08428, PGTG_08311, PGTG_08841, PGTG_08677, PGTG_09458, PGTG_09459, PGTG_09489, PGTG_09616, PGTG_10811, PGTG_10247, PGTG_10401, PGTG_11217, PGTG_11035, PGTG_11036, PGTG_11068, PGTG_13362, PGTG_13681, PGTG_14097, PGTG_14756, PGTG_14845, PGTG_14686, PGTG_14970, PGTG_14971, PGTG_14988, PGTG_15103, PGTG_15249, PGTG_15446, PGTG_16766, PGTG_16403, PGTG_18076, PGTG_18484, PGTG_18358, PGTG_19079
Magnesium-dependent protein serine/threonine phosphatase complex, and Cyclin A/B1/B2 associated events during G2/M transition: PGTG_00022, PGTG_01073, PGTG_05717, PGTG_06721, PGTG_07885, PGTG_08882, PGTG_09536, PGTG_10137, PGTG_11793, PGTG_11137, PGTG_13465, PGTG_14340, PGTG_13996, PGTG_15272, PGTG_15603, PGTG_15604, PGTG_15811, PGTG_15993, PGTG_16653, PGTG_16770, PGTG_17183, PGTG_17157, PGTG_19306, PGTG_22418, PGTG_22419, PGTG_22757
Magnesium-dependent protein serine/threonine phosphatase complex, and Cyclin A/B1/B2 associated events during G2/M transition: PGTG_00022, PGTG_06721, PGTG_07885, PGTG_08882, PGTG_10137, PGTG_11793, PGTG_14340, PGTG_13996, PGTG_15272, PGTG_15603, PGTG_15604, PGTG_15811, PGTG_15993, PGTG_16653, PGTG_16770, PGTG_17183, PGTG_17157, PGTG_19306, PGTG_22418, PGTG_22419, PGTG_22757
Magnesium-dependent protein serine/threonine phosphatase complex: PGTG_00022, PGTG_10137, PGTG_14340, PGTG_13996, PGTG_15272, PGTG_15603, PGTG_15604, PGTG_15811, PGTG_17157, PGTG_22418, PGTG_22419
Protein phosphatase 4 complex, and PTPA superfamily: PGTG_14340, PGTG_15272, PGTG_15604, PGTG_15811, PGTG_17157, PGTG_22418
GTP hydrolysis and joining of the 60S ribosomal subunit: PGTG_00057, PGTG_00074, PGTG_01572, PGTG_01920, PGTG_00819, PGTG_00820, PGTG_01055, PGTG_02546, PGTG_02833, PGTG_02196, PGTG_02261, PGTG_03322, PGTG_03398, PGTG_03874, PGTG_03952, PGTG_04125, PGTG_04480, PGTG_05210, PGTG_06188, PGTG_07098, PGTG_07099, PGTG_07129, PGTG_07974, PGTG_08189, PGTG_07551, PGTG_08428, PGTG_08841, PGTG_08677, PGTG_09458, PGTG_09459, PGTG_09489, PGTG_09616, PGTG_10247, PGTG_10401, PGTG_11217, PGTG_11035, PGTG_11036, PGTG_11068, PGTG_13362, PGTG_13681, PGTG_14097, PGTG_14756, PGTG_14686, PGTG_14970, PGTG_14971, PGTG_14988, PGTG_15103, PGTG_15249, PGTG_15446, PGTG_16766, PGTG_16403, PGTG_18076, PGTG_18484, PGTG_18358, PGTG_19079
Cyclin A/B1/B2 associated events during G2/M transition: PGTG_06721, PGTG_07885, PGTG_08882, PGTG_11793, PGTG_15993, PGTG_16653, PGTG_16770, PGTG_17183, PGTG_19306, PGTG_22757
Ribosomal protein: PGTG_00057, PGTG_00074, PGTG_01572, PGTG_02546, PGTG_02833, PGTG_03322, PGTG_03874, PGTG_04125, PGTG_05210, PGTG_07099, PGTG_07974, PGTG_07551, PGTG_08428, PGTG_08677, PGTG_09458, PGTG_09459, PGTG_09489, PGTG_09616, PGTG_11217, PGTG_11035, PGTG_11036, PGTG_11068, PGTG_13362, PGTG_13681, PGTG_14097, PGTG_14756, PGTG_14686, PGTG_14970, PGTG_14988, PGTG_15103, PGTG_15446, PGTG_16766, PGTG_18076, PGTG_18484, PGTG_18358, PGTG_19079
CTLA4 inhibitory signaling, and Positive regulation of dephosphorylation: PGTG_07885, PGTG_15993, PGTG_16653, PGTG_17183, PGTG_19306
Ribosomal protein: PGTG_00057, PGTG_00074, PGTG_01572, PGTG_02546, PGTG_03322, PGTG_03874, PGTG_04125, PGTG_05210, PGTG_07099, PGTG_07974, PGTG_07551, PGTG_08428, PGTG_09459, PGTG_09489, PGTG_11035, PGTG_11036, PGTG_11068, PGTG_13362, PGTG_13681, PGTG_14097, PGTG_14756, PGTG_14686, PGTG_14988, PGTG_15103, PGTG_15446, PGTG_16766, PGTG_18076, PGTG_18484, PGTG_19079
Mixed, incl. Ubiquitin-like protein conjugating enzyme activity, and Protein sumoylation: PGTG_00608, PGTG_01586, PGTG_00822, PGTG_01168, PGTG_01246, PGTG_02279, PGTG_03746, PGTG_03766, PGTG_05857, PGTG_06275, PGTG_06308, PGTG_06181, PGTG_06729, PGTG_07410, PGTG_07941, PGTG_07755, PGTG_08270, PGTG_07579, PGTG_07584, PGTG_08291, PGTG_09152, PGTG_09724, PGTG_11345, PGTG_12270, PGTG_13023, PGTG_13068, PGTG_14526, PGTG_13748, PGTG_13781, PGTG_15286, PGTG_17224, PGTG_16969, PGTG_17022, PGTG_17926, PGTG_18469, PGTG_19322, PGTG_19485, PGTG_19501, PGTG_20373, PGTG_20639, PGTG_20712, PGTG_21133, PGTG_22807
Ubiquitin conjugating enzyme activity, and NEDD8 activating enzyme activity: PGTG_00608, PGTG_00822, PGTG_01168, PGTG_01246, PGTG_02279, PGTG_03746, PGTG_03766, PGTG_06275, PGTG_06308, PGTG_06181, PGTG_07410, PGTG_07941, PGTG_07579, PGTG_07584, PGTG_08291, PGTG_09152, PGTG_11345, PGTG_13023, PGTG_13068, PGTG_14526, PGTG_13781, PGTG_16969, PGTG_17926, PGTG_19322, PGTG_19485, PGTG_19501, PGTG_20639, PGTG_20712, PGTG_21133, PGTG_22807
Ubiquitin conjugating enzyme activity, and E2 binding: PGTG_00608, PGTG_00822, PGTG_01168, PGTG_01246, PGTG_02279, PGTG_03766, PGTG_06275, PGTG_06308, PGTG_06181, PGTG_07410, PGTG_07941, PGTG_07579, PGTG_07584, PGTG_08291, PGTG_09152, PGTG_11345, PGTG_13023, PGTG_13068, PGTG_14526, PGTG_17926, PGTG_19485, PGTG_19501, PGTG_20639, PGTG_20712
Ubiquitin conjugating enzyme activity, and Proteasome regulatory particle binding: PGTG_00822, PGTG_01246, PGTG_02279, PGTG_06275, PGTG_06181, PGTG_07410, PGTG_07941, PGTG_07579, PGTG_07584, PGTG_08291, PGTG_13068, PGTG_14526, PGTG_19501
Mixed, incl. Proteasome regulatory particle binding, and Ubiquitin-activating enzyme, SCCH domain: PGTG_02279, PGTG_07941, PGTG_08291, PGTG_13068, PGTG_14526
Ubiquitin conjugating enzyme complex, and Rad6-Rad18 complex: PGTG_01168, PGTG_06308, PGTG_09152, PGTG_11345, PGTG_13023, PGTG_19485, PGTG_20712
Protein sumoylation: PGTG_01586, PGTG_05857, PGTG_06729, PGTG_09724, PGTG_12270, PGTG_13748, PGTG_15286, PGTG_17224, PGTG_17022, PGTG_18469
SUMO is conjugated to E1 (UBA2:SAE1): PGTG_09724, PGTG_12270, PGTG_15286, PGTG_17022, PGTG_18469
Neddylation, and Cullin: PGTG_00195, PGTG_00927, PGTG_00989, PGTG_01175, PGTG_02643, PGTG_02077, PGTG_02085, PGTG_02111, PGTG_02112, PGTG_02121, PGTG_03575, PGTG_04119, PGTG_04307, PGTG_04896, PGTG_05493, PGTG_06303, PGTG_07198, PGTG_07698, PGTG_08782, PGTG_08991, PGTG_10367, PGTG_10430, PGTG_13056, PGTG_13071, PGTG_12729, PGTG_13304, PGTG_13881, PGTG_14065, PGTG_14767, PGTG_14233, PGTG_15521, PGTG_17202, PGTG_17175, PGTG_17023, PGTG_18192, PGTG_21562, PGTG_22575
SCF ubiquitin ligase complex, and Protein neddylation: PGTG_00927, PGTG_01175, PGTG_02077, PGTG_02085, PGTG_02121, PGTG_04119, PGTG_04307, PGTG_04896, PGTG_06303, PGTG_07198, PGTG_08991, PGTG_10430, PGTG_13881, PGTG_14767, PGTG_15521, PGTG_17202, PGTG_17175, PGTG_17023, PGTG_18192
Mixed, incl. SCF ubiquitin ligase complex, and Cullin: PGTG_01175, PGTG_02077, PGTG_04119, PGTG_04896, PGTG_06303, PGTG_07198, PGTG_08991, PGTG_10430, PGTG_13881, PGTG_15521, PGTG_17202, PGTG_17175, PGTG_17023, PGTG_18192
Mixed, incl. S-phase kinase-associated protein 1-like, and Cyclase-associated protein CAP/septum formation inhibitor MinC, C-terminal: PGTG_04119, PGTG_06303, PGTG_15521, PGTG_17202, PGTG_17175, PGTG_17023
COP9 signalosome, and Cul4-RING E3 ubiquitin ligase complex: PGTG_00195, PGTG_00989, PGTG_02643, PGTG_03575, PGTG_05493, PGTG_07698, PGTG_08782, PGTG_10367, PGTG_13056, PGTG_13071, PGTG_12729, PGTG_13304, PGTG_14065, PGTG_14233, PGTG_21562, PGTG_22575
COP9 signalosome, and Cul4-RING E3 ubiquitin ligase complex: PGTG_00195, PGTG_00989, PGTG_02643, PGTG_05493, PGTG_07698, PGTG_08782, PGTG_10367, PGTG_13056, PGTG_13304, PGTG_14065, PGTG_22575
COP9 signalosome: PGTG_00195, PGTG_05493, PGTG_07698, PGTG_13056, PGTG_14065
Cross-presentation of soluble exogenous antigens (endosomes), and Ubiquitin homologues: PGTG_00178, PGTG_00962, PGTG_01118, PGTG_02718, PGTG_02917, PGTG_02207, PGTG_02208, PGTG_04038, PGTG_04105, PGTG_04813, PGTG_05690, PGTG_05296, PGTG_06405, PGTG_06274, PGTG_06651, PGTG_06674, PGTG_07005, PGTG_06912, PGTG_06936, PGTG_07060, PGTG_09146, PGTG_09270, PGTG_09290, PGTG_09509, PGTG_09566, PGTG_10449, PGTG_10450, PGTG_10885, PGTG_10903, PGTG_10272, PGTG_12274, PGTG_12348, PGTG_12953, PGTG_13053, PGTG_13263, PGTG_13400, PGTG_12905, PGTG_14120, PGTG_15023, PGTG_15007, PGTG_15364, PGTG_15776, PGTG_16233, PGTG_16532, PGTG_16888, PGTG_16393, PGTG_17674, PGTG_18273, PGTG_18823, PGTG_19242, PGTG_19649, PGTG_20320, PGTG_20734, PGTG_21101, PGTG_21774, PGTG_22165, PGTG_22166
Proteasome complex, and Proteasome regulatory particle assembly: PGTG_00178, PGTG_00962, PGTG_01118, PGTG_02718, PGTG_02917, PGTG_02207, PGTG_02208, PGTG_04038, PGTG_04105, PGTG_04813, PGTG_05690, PGTG_05296, PGTG_06405, PGTG_06651, PGTG_06674, PGTG_07005, PGTG_06912, PGTG_06936, PGTG_07060, PGTG_09509, PGTG_09566, PGTG_10449, PGTG_10450, PGTG_10885, PGTG_10903, PGTG_10272, PGTG_12274, PGTG_12348, PGTG_12953, PGTG_13053, PGTG_13263, PGTG_13400, PGTG_12905, PGTG_14120, PGTG_15023, PGTG_15007, PGTG_15364, PGTG_15776, PGTG_16532, PGTG_16888, PGTG_16393, PGTG_18273, PGTG_18823, PGTG_19649, PGTG_20320, PGTG_20734, PGTG_21101, PGTG_21774, PGTG_22165, PGTG_22166
Proteasome complex: PGTG_00178, PGTG_01118, PGTG_02718, PGTG_02917, PGTG_02207, PGTG_02208, PGTG_04038, PGTG_04105, PGTG_04813, PGTG_05690, PGTG_05296, PGTG_06405, PGTG_06651, PGTG_06674, PGTG_06912, PGTG_06936, PGTG_07060, PGTG_09509, PGTG_09566, PGTG_10449, PGTG_10450, PGTG_10885, PGTG_10903, PGTG_10272, PGTG_12348, PGTG_13053, PGTG_13263, PGTG_13400, PGTG_12905, PGTG_14120, PGTG_15023, PGTG_15364, PGTG_15776, PGTG_16532, PGTG_16888, PGTG_16393, PGTG_18273, PGTG_18823, PGTG_20320, PGTG_20734, PGTG_21101, PGTG_21774
Proteasome complex: PGTG_00178, PGTG_02718, PGTG_02917, PGTG_02207, PGTG_02208, PGTG_04038, PGTG_04105, PGTG_04813, PGTG_05690, PGTG_05296, PGTG_06405, PGTG_06651, PGTG_06912, PGTG_06936, PGTG_07060, PGTG_09509, PGTG_10449, PGTG_10450, PGTG_10885, PGTG_10903, PGTG_10272, PGTG_12348, PGTG_13263, PGTG_13400, PGTG_12905, PGTG_14120, PGTG_15023, PGTG_15776, PGTG_16888, PGTG_16393, PGTG_18273, PGTG_18823, PGTG_20320, PGTG_20734, PGTG_21101, PGTG_21774
Proteasome complex: PGTG_00178, PGTG_02718, PGTG_02917, PGTG_02207, PGTG_02208, PGTG_04038, PGTG_04105, PGTG_04813, PGTG_05296, PGTG_06405, PGTG_06651, PGTG_06912, PGTG_06936, PGTG_09509, PGTG_10449, PGTG_10450, PGTG_10885, PGTG_10903, PGTG_12348, PGTG_13263, PGTG_13400, PGTG_14120, PGTG_15023, PGTG_15776, PGTG_16888, PGTG_16393, PGTG_18273, PGTG_18823, PGTG_20734, PGTG_21101, PGTG_21774
Proteasome regulatory particle: PGTG_00178, PGTG_02207, PGTG_02208, PGTG_04038, PGTG_04105, PGTG_06405, PGTG_06912, PGTG_09509, PGTG_10449, PGTG_10885, PGTG_15023, PGTG_15776, PGTG_16888, PGTG_20734, PGTG_21774
Proteasome regulatory particle: PGTG_00178, PGTG_02207, PGTG_02208, PGTG_04105, PGTG_09509, PGTG_10449, PGTG_10885, PGTG_20734, PGTG_21774
Threonine protease: PGTG_02718, PGTG_06936, PGTG_10450, PGTG_10903, PGTG_12348, PGTG_13263, PGTG_13400, PGTG_14120, PGTG_16393, PGTG_18273, PGTG_18823, PGTG_21101
Heat shock chaperonin-binding, and Ubiquilin: PGTG_06274, PGTG_09270, PGTG_09290, PGTG_16233, PGTG_19242
Mixed, incl. Ubiquitin-dependent ERAD pathway, and Hedgehog ligand biogenesis: PGTG_01544, PGTG_02563, PGTG_02097, PGTG_03206, PGTG_03789, PGTG_04032, PGTG_04276, PGTG_04684, PGTG_04686, PGTG_05580, PGTG_05284, PGTG_07996, PGTG_08009, PGTG_08463, PGTG_09896, PGTG_09051, PGTG_09128, PGTG_08606, PGTG_10476, PGTG_10515, PGTG_10353, PGTG_11338, PGTG_11097, PGTG_11100, PGTG_12426, PGTG_13143, PGTG_12706, PGTG_14848, PGTG_14888, PGTG_15300, PGTG_16005, PGTG_16077, PGTG_17081, PGTG_19124, PGTG_19922, PGTG_20579, PGTG_21733, PGTG_21734, PGTG_21908, PGTG_22185
Mixed, incl. Ubiquitin-dependent ERAD pathway, and PFU domain superfamily: PGTG_01544, PGTG_02563, PGTG_02097, PGTG_03206, PGTG_03789, PGTG_04032, PGTG_04276, PGTG_04684, PGTG_04686, PGTG_05580, PGTG_07996, PGTG_08009, PGTG_09896, PGTG_09051, PGTG_08606, PGTG_10476, PGTG_10353, PGTG_11338, PGTG_11097, PGTG_11100, PGTG_12426, PGTG_13143, PGTG_12706, PGTG_14848, PGTG_14888, PGTG_15300, PGTG_16005, PGTG_17081, PGTG_20579, PGTG_21908, PGTG_22185
